Purine metabolism - Shewanella halifaxensis
KEGG pathway shl00230
Organism: Shewanella halifaxensis (Prokaryotes > Bacteria > other Gammaproteobacteria > Shewanella)
The steps and any description are KEGG's general ones. This genome's genes are matched to them by orthology.
Class: Metabolism > Nucleotide metabolism

[Guanine ribonucleotide biosynthesis, IMP => GDP,GTP (module M00050, complete in this genome)]
(1) IMP => Xanthosine 5'-phosphate. IMP + NAD+ + H2O <=> Xanthosine 5'-phosphate + NADH + H+ (R01130, EC 1.1.1.205). Catalysed by IMP dehydrogenase: Shal_1376.
(2) Xanthosine 5'-phosphate => GMP. ATP + Xanthosine 5'-phosphate + Ammonia <=> AMP + Diphosphate + GMP (R01230, EC 6.3.5.2). Catalysed by GMP synthase (glutamine-hydrolysing): Shal_1377. Alternatively: ATP + Xanthosine 5'-phosphate + L-Glutamine + H2O <=> AMP + Diphosphate + GMP + L-Glutamate (R01231, EC 6.3.5.2). Catalysed by GMP synthase (glutamine-hydrolysing): Shal_1377.
(3) GMP <=> GDP. ATP + GMP <=> ADP + GDP (R00332, EC 2.7.4.8). Catalysed by guanylate kinase: Shal_0392.
(4) GDP <=> GTP. ATP + GDP <=> ADP + GTP (R00330, EC 2.7.4.6). Catalysed by nucleoside-diphosphate kinase: Shal_1580.

[Adenine ribonucleotide biosynthesis, IMP => ADP,ATP (module M00049, complete in this genome)]
(1) IMP => N6-(1,2-Dicarboxyethyl)-AMP. GTP + IMP + L-Aspartate <=> GDP + Orthophosphate + N6-(1,2-Dicarboxyethyl)-AMP (R01135, EC 6.3.4.4). Catalysed by adenylosuccinate synthase: Shal_3680.
(2) N6-(1,2-Dicarboxyethyl)-AMP => AMP. N6-(1,2-Dicarboxyethyl)-AMP <=> Fumarate + AMP (R01083, EC 4.3.2.2). Catalysed by adenylosuccinate lyase: Shal_1713.
(3) AMP <=> ADP. ATP + AMP <=> 2 ADP (R00127, EC 2.7.4.3). Catalysed by adenylate kinase: Shal_1598.
(4) ADP <=> ATP. ATP + NDP <=> ADP + Nucleoside triphosphate (R00331, EC 2.7.4.6). Catalysed by nucleoside-diphosphate kinase: Shal_1580.

[Deoxyribonucleotide biosynthesis, ADP/GDP/CDP/UDP => dATP/dGTP/dCTP/dUTP (module M00053, complete in this genome)]
(1) ADP => dADP. dADP + Thioredoxin disulfide + H2O <=> Thioredoxin + ADP (R02017, EC 1.17.4.1). Catalysed by ribonucleoside-diphosphate reductase alpha chain: Shal_2036; ribonucleoside-diphosphate reductase beta chain: Shal_2035.
(2) dADP <=> dATP. ATP + dADP <=> ADP + dATP (R01137, EC 2.7.4.6). Catalysed by nucleoside-diphosphate kinase: Shal_1580.
(3) New starting compound: GDP => dGDP. dGDP + Thioredoxin disulfide + H2O <=> GDP + Thioredoxin (R02019, EC 1.17.4.1). Catalysed by ribonucleoside-diphosphate reductase alpha chain: Shal_2036; ribonucleoside-diphosphate reductase beta chain: Shal_2035.
(4) dGDP <=> dGTP. ATP + dGDP <=> ADP + dGTP (R01857, EC 2.7.4.6). Catalysed by nucleoside-diphosphate kinase: Shal_1580.
(5) New starting compound: CDP => dCDP. dCDP + Thioredoxin disulfide + H2O <=> Thioredoxin + CDP (R02024, EC 1.17.4.1). Catalysed by ribonucleoside-diphosphate reductase alpha chain: Shal_2036; ribonucleoside-diphosphate reductase beta chain: Shal_2035.
(6) dCDP => dCTP. ATP + dCDP <=> ADP + dCTP (R02326, EC 2.7.4.6). Catalysed by nucleoside-diphosphate kinase: Shal_1580.
(7) New starting compound: UDP => dUDP. dUDP + Thioredoxin disulfide + H2O <=> Thioredoxin + UDP (R02018, EC 1.17.4.1). Catalysed by ribonucleoside-diphosphate reductase alpha chain: Shal_2036; ribonucleoside-diphosphate reductase beta chain: Shal_2035.
(8) dUDP => dUTP. ATP + dUDP <=> ADP + dUTP (R02331, EC 2.7.4.6). Catalysed by nucleoside-diphosphate kinase: Shal_1580.

[De novo purine biosynthesis, PRPP + glutamine => IMP (module M00048, partly present)]
(1) 5-Phospho-alpha-D-ribose 1-diphosphate + L-Glutamine => 5-Phosphoribosylamine. 5-Phosphoribosylamine + Diphosphate + L-Glutamate <=> L-Glutamine + 5-Phospho-alpha-D-ribose 1-diphosphate + H2O (R01072, EC 2.4.2.14). Catalysed by amidophosphoribosyltransferase: Shal_2637.
(2) 5-Phosphoribosylamine => 5'-Phosphoribosylglycinamide. ATP + 5-Phosphoribosylamine + Glycine <=> ADP + Orthophosphate + 5'-Phosphoribosylglycinamide (R04144, EC 6.3.4.13). Catalysed by phosphoribosylamine---glycine ligase: Shal_0487.
(3) 5'-Phosphoribosylglycinamide => 5'-Phosphoribosyl-N-formylglycinamide. 10-Formyltetrahydrofolate + 5'-Phosphoribosylglycinamide <=> Tetrahydrofolate + 5'-Phosphoribosyl-N-formylglycinamide (R04325, EC 2.1.2.2). Catalysed by phosphoribosylglycinamide formyltransferase 1: Shal_1679. Alternatively: Formate + ATP + 5'-Phosphoribosylglycinamide <=> ADP + Orthophosphate + 5'-Phosphoribosyl-N-formylglycinamide (R06974, EC 6.3.1.21). Catalysed by phosphoribosylglycinamide formyltransferase 2: Shal_0924.
(4) 5'-Phosphoribosyl-N-formylglycinamide => 2-(Formamido)-N1-(5'-phosphoribosyl)acetamidine. ATP + 5'-Phosphoribosyl-N-formylglycinamide + L-Glutamine + H2O <=> ADP + Orthophosphate + 2-(Formamido)-N1-(5'-phosphoribosyl)acetamidine + L-Glutamate (R04463, EC 6.3.5.3). Catalysed by phosphoribosylformylglycinamidine synthase: Shal_1380.
(5) 2-(Formamido)-N1-(5'-phosphoribosyl)acetamidine => Aminoimidazole ribotide. ATP + 2-(Formamido)-N1-(5'-phosphoribosyl)acetamidine <=> ADP + Orthophosphate + Aminoimidazole ribotide (R04208, EC 6.3.3.1). Catalysed by phosphoribosylformylglycinamidine cyclo-ligase: Shal_1680.
(6) Aminoimidazole ribotide => 5-Carboxyamino-1-(5-phospho-D-ribosyl)imidazole. Reaction R07404. No gene is listed for this step.
(7) 5-Carboxyamino-1-(5-phospho-D-ribosyl)imidazole <=> 1-(5-Phospho-D-ribosyl)-5-amino-4-imidazolecarboxylate (R07405, EC 5.4.99.18). Catalysed by 5-(carboxyamino)imidazole ribonucleotide mutase: Shal_1245.
(8) 1-(5-Phospho-D-ribosyl)-5-amino-4-imidazolecarboxylate <=> 1-(5'-Phosphoribosyl)-5-amino-4-(N-succinocarboxamide)-imidazole. ATP + 1-(5-Phospho-D-ribosyl)-5-amino-4-imidazolecarboxylate + L-Aspartate <=> ADP + Orthophosphate + 1-(5'-Phosphoribosyl)-5-amino-4-(N-succinocarboxamide)-imidazole (R04591, EC 6.3.2.6). Catalysed by phosphoribosylaminoimidazole-succinocarboxamide synthase: Shal_1816.
(9) 1-(5'-Phosphoribosyl)-5-amino-4-(N-succinocarboxamide)-imidazole <=> 1-(5'-Phosphoribosyl)-5-amino-4-imidazolecarboxamide. 1-(5'-Phosphoribosyl)-5-amino-4-(N-succinocarboxamide)-imidazole <=> Fumarate + 1-(5'-Phosphoribosyl)-5-amino-4-imidazolecarboxamide (R04559, EC 4.3.2.2). Catalysed by adenylosuccinate lyase: Shal_1713.
(10) 1-(5'-Phosphoribosyl)-5-amino-4-imidazolecarboxamide => 1-(5'-Phosphoribosyl)-5-formamido-4-imidazolecarboxamide. 10-Formyltetrahydrofolate + 1-(5'-Phosphoribosyl)-5-amino-4-imidazolecarboxamide <=> Tetrahydrofolate + 1-(5'-Phosphoribosyl)-5-formamido-4-imidazolecarboxamide (R04560, EC 2.1.2.3). Catalysed by phosphoribosylaminoimidazolecarboxamide formyltransferase / IMP cyclohydrolase: Shal_0488.
(11) 1-(5'-Phosphoribosyl)-5-formamido-4-imidazolecarboxamide <=> IMP. IMP + H2O <=> 1-(5'-Phosphoribosyl)-5-formamido-4-imidazolecarboxamide (R01127, EC 3.5.4.10). Catalysed by phosphoribosylaminoimidazolecarboxamide formyltransferase / IMP cyclohydrolase: Shal_0488.

[Adenine ribonucleotide degradation, AMP => Urate (module M00958, partly present)]
(1) AMP => IMP. Reaction R00181. No gene is listed for this step.
(2) IMP => Inosine. IMP + H2O <=> Inosine + Orthophosphate (R01126, EC 3.1.3.5, 3.1.3.-). Catalysed by 5'-nucleotidase: Shal_1362; 5'-nucleotidase: Shal_1675; 5'/3'-nucleotidase: Shal_1227; 5'-nucleotidase / UDP-sugar diphosphatase: Shal_2226, Shal_2390, Shal_3368; GMP/IMP 5'-nucleotidase: Shal_4163.
(3) From the substrate of step 1: AMP => Adenosine. AMP + H2O <=> Adenosine + Orthophosphate (R00183, EC 3.1.3.5). Catalysed by 5'-nucleotidase: Shal_1362; 5'-nucleotidase: Shal_1675; 5'/3'-nucleotidase: Shal_1227; 5'-nucleotidase / UDP-sugar diphosphatase: Shal_2226, Shal_2390, Shal_3368.
(4) Adenosine => Inosine. Adenosine + H2O <=> Inosine + Ammonia (R01560, EC 3.5.4.4). Catalysed by adenosine deaminase: Shal_3477; purine-nucleoside/S-methyl-5'-thioadenosine phosphorylase / adenosine deaminase: Shal_3247.
(5) Inosine <=> Hypoxanthine. Inosine + Orthophosphate <=> Hypoxanthine + alpha-D-Ribose 1-phosphate (R01863, EC 2.4.2.1). Catalysed by purine-nucleoside phosphorylase: Shal_2543; purine-nucleoside phosphorylase: Shal_3869, Shal_3133, Shal_0726; purine-nucleoside/S-methyl-5'-thioadenosine phosphorylase / adenosine deaminase: Shal_3247; purine/pyrimidine-nucleoside phosphorylase: Shal_3756.
(6) Hypoxanthine => Xanthine. Reaction R01768 or R01769. No gene is listed for this step.
(7) Xanthine => Urate. Reaction R02103 or R02107. No gene is listed for this step.

[Guanine ribonucleotide degradation, GMP => Urate (module M00959, partly present)]
(1) GMP => Guanosine. GMP + H2O <=> Guanosine + Orthophosphate (R01227, EC 3.1.3.5, 3.1.3.-). Catalysed by 5'-nucleotidase: Shal_1362; 5'-nucleotidase: Shal_1675; 5'/3'-nucleotidase: Shal_1227; 5'-nucleotidase / UDP-sugar diphosphatase: Shal_2226, Shal_2390, Shal_3368; GMP/IMP 5'-nucleotidase: Shal_4163.
(2) Guanosine <=> Guanine. Guanosine + Orthophosphate <=> Guanine + alpha-D-Ribose 1-phosphate (R02147, EC 2.4.2.1). Catalysed by purine-nucleoside phosphorylase: Shal_2543; purine-nucleoside phosphorylase: Shal_3869, Shal_3133, Shal_0726; purine-nucleoside/S-methyl-5'-thioadenosine phosphorylase / adenosine deaminase: Shal_3247; purine/pyrimidine-nucleoside phosphorylase: Shal_3756.
(3) Guanine => Xanthine. Guanine + H2O <=> Xanthine + Ammonia (R01676, EC 3.5.4.3). Catalysed by guanine deaminase: Shal_0659, Shal_3314.
(4) Xanthine => Urate. Reaction R02103 or R02107. No gene is listed for this step.

[Further reactions]
- D-Ribose 5-phosphate => 5-Phospho-alpha-D-ribose 1-diphosphate. ATP + D-Ribose 5-phosphate <=> AMP + 5-Phospho-alpha-D-ribose 1-diphosphate (R01049, EC 2.7.6.1). Catalysed by ribose-phosphate pyrophosphokinase: Shal_3215.
- 1-(5'-Phosphoribosyl)-5-amino-4-imidazolecarboxamide <=> 5-Amino-4-imidazolecarboxyamide. 1-(5'-Phosphoribosyl)-5-amino-4-imidazolecarboxamide + Diphosphate <=> 5-Amino-4-imidazolecarboxyamide + 5-Phospho-alpha-D-ribose 1-diphosphate (R04378, EC 2.4.2.7). Catalysed by adenine phosphoribosyltransferase: Shal_1589.
- AMP => Adenine. AMP + H2O <=> Adenine + D-Ribose 5-phosphate (R00182, EC 3.2.2.4). Catalysed by pyrimidine/purine-5'-nucleotide nucleosidase: Shal_3065.
- Adenine => Hypoxanthine. Adenine + H2O <=> Hypoxanthine + Ammonia (R01244, EC 3.5.4.2). Catalysed by adenine deaminase: Shal_2836.
- Hypoxanthine => IMP. IMP + Diphosphate <=> Hypoxanthine + 5-Phospho-alpha-D-ribose 1-diphosphate (R01132, EC 2.4.2.8). Catalysed by hypoxanthine phosphoribosyltransferase: Shal_0745.
- Adenine <=> Deoxyadenosine. Deoxyadenosine + Orthophosphate <=> Adenine + 2-Deoxy-D-ribose 1-phosphate (R02557, EC 2.4.2.1). Catalysed by purine-nucleoside phosphorylase: Shal_2543; purine-nucleoside phosphorylase: Shal_3869, Shal_3133, Shal_0726.
- dAMP <=> dADP. ATP + dAMP <=> ADP + dADP (R01547, EC 2.7.4.3). Catalysed by adenylate kinase: Shal_1598.
- dAMP <=> Deoxyadenosine. dAMP + H2O <=> Deoxyadenosine + Orthophosphate (R02088, EC 3.1.3.5, 3.1.3.89). Catalysed by 5'-nucleotidase: Shal_1362; 5'-nucleotidase: Shal_1675; 5'/3'-nucleotidase: Shal_1227; 5'-deoxynucleotidase: Shal_2247; 5'-nucleotidase / UDP-sugar diphosphatase: Shal_2226, Shal_2390, Shal_3368.
- Deoxyadenosine => Deoxyinosine. Deoxyadenosine + H2O <=> Deoxyinosine + Ammonia (R02556, EC 3.5.4.4). Catalysed by adenosine deaminase: Shal_3477.
- Deoxyinosine <=> Hypoxanthine. Deoxyinosine + Orthophosphate <=> Hypoxanthine + 2-Deoxy-D-ribose 1-phosphate (R02748, EC 2.4.2.1). Catalysed by purine-nucleoside phosphorylase: Shal_2543; purine-nucleoside phosphorylase: Shal_3869, Shal_3133, Shal_0726.
- AMP <=> Adenine. AMP + Diphosphate <=> Adenine + 5-Phospho-alpha-D-ribose 1-diphosphate (R00190, EC 2.4.2.7). Catalysed by adenine phosphoribosyltransferase: Shal_1589.
- Inosine <=> IMP. ATP + Inosine <=> ADP + IMP (R01131, EC 2.7.1.73). Catalysed by inosine kinase: Shal_1600.
- Adenosine <=> Adenine. Adenosine + Orthophosphate <=> Adenine + alpha-D-Ribose 1-phosphate (R01561, EC 2.4.2.1). Catalysed by purine-nucleoside phosphorylase: Shal_2543; purine-nucleoside phosphorylase: Shal_3869, Shal_3133, Shal_0726; purine-nucleoside/S-methyl-5'-thioadenosine phosphorylase / adenosine deaminase: Shal_3247; purine/pyrimidine-nucleoside phosphorylase: Shal_3756.
- Xanthine => Xanthosine 5'-phosphate. Xanthosine 5'-phosphate + Diphosphate <=> Xanthine + 5-Phospho-alpha-D-ribose 1-diphosphate (R02142, EC 2.4.2.22, 2.4.2.8). Catalysed by hypoxanthine phosphoribosyltransferase: Shal_0745; xanthine phosphoribosyltransferase: Shal_1847.
- Xanthosine 5'-phosphate => Xanthosine. Xanthosine 5'-phosphate + H2O <=> Xanthosine + Orthophosphate (R02719, EC 3.1.3.5). Catalysed by 5'-nucleotidase: Shal_1362; 5'-nucleotidase: Shal_1675; 5'/3'-nucleotidase: Shal_1227; 5'-nucleotidase / UDP-sugar diphosphatase: Shal_2226, Shal_2390, Shal_3368.
- Xanthosine <=> Xanthine. Xanthosine + Orthophosphate <=> Xanthine + alpha-D-Ribose 1-phosphate (R02297, EC 2.4.2.1). Catalysed by purine-nucleoside phosphorylase: Shal_2543; purine-nucleoside phosphorylase: Shal_3869, Shal_3133, Shal_0726; purine/pyrimidine-nucleoside phosphorylase: Shal_3756.
- Urea => HCO3- + Ammonia. Urea + 2 H2O <=> HCO3- + 2 Ammonia (R13420, EC 3.5.1.5). Catalysed by urease subunit alpha: Shal_3467; urease subunit beta: Shal_3466; urease subunit gamma: Shal_3465.
- Carbamoyl phosphate => HCO3- + Ammonia. ATP + Ammonia + HCO3- <=> ADP + Carbamoyl phosphate + H2O (R00150, EC 2.7.2.2). Catalysed by carbamate kinase: Shal_0688, Shal_0639.
- ADP => P1,P4-Bis(5'-adenosyl)tetraphosphate. ADP + ATP <=> Orthophosphate + P1,P4-Bis(5'-adenosyl)tetraphosphate (R00126, EC 2.7.7.53). Catalysed by sulfate adenylyltransferase (ADP) / ATP adenylyltransferase: Shal_1637.
- P1,P4-Bis(5'-adenosyl)tetraphosphate => ADP. P1,P4-Bis(5'-adenosyl)tetraphosphate + H2O <=> 2 ADP (R00125, EC 3.6.1.41). Catalysed by bis(5'-nucleosyl)-tetraphosphatase (symmetrical): Shal_0913.
- ATP => AMP. ATP + H2O <=> AMP + Diphosphate (R00087, EC 3.6.1.9). Catalysed by nucleoside triphosphate diphosphatase: Shal_1220.
- ATP => 3',5'-Cyclic AMP. ATP <=> 3',5'-Cyclic AMP + Diphosphate (R00089, EC 4.6.1.1). Catalysed by adenylate cyclase: Shal_1065; adenylate cyclase, class 1: Shal_3916; adenylate cyclase, class 2: Shal_0990.
- 3',5'-Cyclic AMP => AMP. 3',5'-Cyclic AMP + H2O <=> AMP (R00191, EC 3.1.4.53). Catalysed by 3',5'-cyclic-AMP phosphodiesterase: Shal_3654.
- ATP => dATP. ATP + Formate <=> dATP + CO2 + H2O (R11634, EC 1.1.98.6). Catalysed by ribonucleoside-triphosphate reductase (formate): Shal_2692.
- GMP => IMP. IMP + Ammonia + NADP+ <=> GMP + NADPH + H+ (R01134, EC 1.7.1.7). Catalysed by GMP reductase: Shal_4281.
- GMP <=> Guanosine. ATP + Guanosine <=> ADP + GMP (R01228, EC 2.7.1.73). Catalysed by inosine kinase: Shal_1600.
- Guanine => GMP. GMP + Diphosphate <=> Guanine + 5-Phospho-alpha-D-ribose 1-diphosphate (R01229, EC 2.4.2.22, 2.4.2.8). Catalysed by hypoxanthine phosphoribosyltransferase: Shal_0745; xanthine phosphoribosyltransferase: Shal_1847.
- dGTP => dGMP. dGTP + H2O <=> dGMP + Diphosphate (R01855, EC 3.6.1.-). Catalysed by XTP/dITP diphosphohydrolase: Shal_1167.
- dGMP <=> Deoxyguanosine. dGMP + H2O <=> Deoxyguanosine + Orthophosphate (R01968, EC 3.1.3.5, 3.1.3.89). Catalysed by 5'-nucleotidase: Shal_1362; 5'-nucleotidase: Shal_1675; 5'/3'-nucleotidase: Shal_1227; 5'-deoxynucleotidase: Shal_2247; 5'-nucleotidase / UDP-sugar diphosphatase: Shal_2226, Shal_2390, Shal_3368.
- dGMP <=> dGDP. ATP + dGMP <=> ADP + dGDP (R02090, EC 2.7.4.8). Catalysed by guanylate kinase: Shal_0392.
- N6-Succino-2-amino-2'-deoxyadenylate => dZMP. N6-Succino-2-amino-2'-deoxyadenylate <=> dZMP + Fumarate (R12851, EC 4.3.2.2). Catalysed by adenylosuccinate lyase: Shal_1713.
- dZMP => dZDP. dZMP + ATP <=> dZDP + ADP (R12852, EC 2.7.4.8). Catalysed by guanylate kinase: Shal_0392.
- dZDP => dZTP. dZDP + ATP <=> dZTP + ADP (R12853, EC 2.7.4.6). Catalysed by nucleoside-diphosphate kinase: Shal_1580.
- Deoxyguanosine <=> Guanine. Deoxyguanosine + Orthophosphate <=> Guanine + 2-Deoxy-D-ribose 1-phosphate (R01969, EC 2.4.2.1). Catalysed by purine-nucleoside phosphorylase: Shal_2543; purine-nucleoside phosphorylase: Shal_3869, Shal_3133, Shal_0726.
- dGTP => Deoxyguanosine. dGTP + H2O <=> Deoxyguanosine + Triphosphate (R01856, EC 3.1.5.1). Catalysed by dGTPase: Shal_2248.
- GTP => GMP. GTP + H2O <=> GMP + Diphosphate (R00426, EC 3.6.1.9). Catalysed by nucleoside triphosphate diphosphatase: Shal_1220.
- GTP => Guanosine 3'-diphosphate 5'-triphosphate. ATP + GTP <=> AMP + Guanosine 3'-diphosphate 5'-triphosphate (R00429, EC 2.7.6.5). Catalysed by GTP pyrophosphokinase: Shal_1219; GTP diphosphokinase / guanosine-3',5'-bis(diphosphate) 3'-diphosphatase: Shal_0390.
- Guanosine 3'-diphosphate 5'-triphosphate <=> Guanosine 3',5'-bis(diphosphate). Guanosine 3'-diphosphate 5'-triphosphate + H2O <=> Guanosine 3',5'-bis(diphosphate) + Orthophosphate (R03409, EC 3.6.1.11, 3.6.1.40). Catalysed by exopolyphosphatase / guanosine-5'-triphosphate,3'-diphosphate pyrophosphatase: Shal_3891.
- Guanosine 3',5'-bis(diphosphate) <=> GDP. Guanosine 3',5'-bis(diphosphate) + H2O <=> GDP + Diphosphate (R00336, EC 3.1.7.2). Catalysed by GTP diphosphokinase / guanosine-3',5'-bis(diphosphate) 3'-diphosphatase: Shal_0390.
- GTP => 3',5'-Cyclic GMP. GTP <=> 3',5'-Cyclic GMP + Diphosphate (R00434, EC 4.6.1.1). Catalysed by adenylate cyclase: Shal_1065; adenylate cyclase, class 1: Shal_3916; adenylate cyclase, class 2: Shal_0990.
- GTP => dGTP. GTP + Formate <=> dGTP + CO2 + H2O (R11633, EC 1.1.98.6). Catalysed by ribonucleoside-triphosphate reductase (formate): Shal_2692.
- ITP => IDP. ITP + H2O <=> IDP + Orthophosphate (R00719, EC 3.6.1.73). Catalysed by inosine/xanthosine triphosphatase: Shal_0822.
- IDP <=> ITP. ATP + IDP <=> ADP + ITP (R00722, EC 2.7.4.6). Catalysed by nucleoside-diphosphate kinase: Shal_1580.
- ITP => IMP. ITP + H2O <=> IMP + Diphosphate (R00720, EC 3.6.1.66). Catalysed by XTP/dITP diphosphohydrolase: Shal_1167; nucleoside triphosphate diphosphatase: Shal_1220.
- ADP-ribose => D-Ribose 5-phosphate. ADP-ribose + H2O <=> AMP + D-Ribose 5-phosphate (R01054, EC 3.6.1.13, 3.6.1.-). Catalysed by ADP-ribose diphosphatase: Shal_3656; ADP compounds hydrolase: Shal_4162.
- alpha-D-Ribose 1-phosphate <=> D-Ribose 5-phosphate (R01057, EC 5.4.2.2, 5.4.2.7). Catalysed by phosphoglucomutase: Shal_2238; phosphopentomutase: Shal_3134.
- XTP => Xanthosine 5'-phosphate. XTP + H2O <=> Xanthosine 5'-phosphate + Diphosphate (R02720, EC 3.6.1.66). Catalysed by XTP/dITP diphosphohydrolase: Shal_1167.
- dIDP <=> dITP. ATP + dIDP <=> ADP + dITP (R03530, EC 2.7.4.6). Catalysed by nucleoside-diphosphate kinase: Shal_1580.
- dITP => 2'-Deoxyinosine 5'-phosphate. dITP + H2O <=> 2'-Deoxyinosine 5'-phosphate + Diphosphate (R03531, EC 3.6.1.66). Catalysed by XTP/dITP diphosphohydrolase: Shal_1167.
- 2',3'-Cyclic AMP => 3'-AMP. 2',3'-Cyclic AMP + H2O <=> 3'-AMP (R03537, EC 3.1.4.16). Catalysed by 2',3'-cyclic-nucleotide 2'-phosphodiesterase / 3'-nucleotidase: Shal_3765.
- 3'-AMP => Adenosine. 3'-AMP + H2O <=> Adenosine + Orthophosphate (R01562, EC 3.1.3.6). Catalysed by 2',3'-cyclic-nucleotide 2'-phosphodiesterase / 3'-nucleotidase: Shal_3765; 5'/3'-nucleotidase: Shal_1227.
- 2',3'-Cyclic GMP => Guanosine 3'-phosphate. 2',3'-Cyclic GMP + H2O <=> Guanosine 3'-phosphate (R05135, EC 3.1.4.16). Catalysed by 2',3'-cyclic-nucleotide 2'-phosphodiesterase / 3'-nucleotidase: Shal_3765.
- Guanosine 3'-phosphate => Guanosine. Guanosine 3'-phosphate + H2O <=> Guanosine + Orthophosphate (R02148, EC 3.1.3.6). Catalysed by 2',3'-cyclic-nucleotide 2'-phosphodiesterase / 3'-nucleotidase: Shal_3765; 5'/3'-nucleotidase: Shal_1227.
- Sulfate => Adenylyl sulfate. ATP + Sulfate <=> Diphosphate + Adenylyl sulfate (R00529, EC 2.7.7.4). Catalysed by sulfate adenylyltransferase subunit 1: Shal_3532; sulfate adenylyltransferase subunit 2: Shal_3533.
- Adenylyl sulfate => 3'-Phosphoadenylyl sulfate. ATP + Adenylyl sulfate <=> ADP + 3'-Phosphoadenylyl sulfate (R00509, EC 2.7.1.25). Catalysed by adenylylsulfate kinase: Shal_3530.
- Adenylyl sulfate => P1,P4-Bis(5'-adenosyl)tetraphosphate. Adenylyl sulfate + ATP <=> Sulfate + P1,P4-Bis(5'-adenosyl)tetraphosphate (R01618, EC 2.7.7.53). Catalysed by sulfate adenylyltransferase (ADP) / ATP adenylyltransferase: Shal_1637.

[Modules complete in this genome]
- Adenine ribonucleotide biosynthesis, IMP => ADP,ATP (M00049)
- Guanine ribonucleotide biosynthesis, IMP => GDP,GTP (M00050)
- Deoxyribonucleotide biosynthesis, ADP/GDP/CDP/UDP => dATP/dGTP/dCTP/dUTP (M00053)
- PRPP biosynthesis, ribose-5P => PRPP (M00005)
